# Degradation of flavonoids - Olleya sp. Bg11-27
KEGG pathway oll00946
Organism: Olleya sp. Bg11-27 (Prokaryotes > Bacteria > Bacteroidota > Olleya)
The steps and any description are KEGG's general ones. This genome's genes are matched to them by orthology.
Class: Metabolism > Biosynthesis of other secondary metabolites

Reactions
  Daidzin => Daidzein. Daidzin + H2O <=> Daidzein + beta-D-Glucose (R13051, EC 3.2.1.21). Catalysed by beta-glucosidase: CW732_15130.
  Genistin => Genistein. Genistin + H2O <=> Genistein + beta-D-Glucose (R13052, EC 3.2.1.21). Catalysed by beta-glucosidase: CW732_15130.
  Isoquercitrin => Quercetin. Isoquercitrin + H2O <=> Quercetin + beta-D-Glucose (R13065, EC 3.2.1.21). Catalysed by beta-glucosidase: CW732_15130.
  Naringenin 7-O-beta-D-glucoside => Naringenin. Naringenin 7-O-beta-D-glucoside + H2O <=> Naringenin + beta-D-Glucose (R13081, EC 3.2.1.21). Catalysed by beta-glucosidase: CW732_15130.
